# PCK1
Organism: Homo sapiens
Evidence: text mining, prediction, high-throughput screens or automatic expansion of pathway diagrams; not curated as such by hand
Identifier: P35558
Protein name: Phosphoenolpyruvate carboxykinase, cytosolic [GTP]

Text-mined or predicted regulation:
CEBPG (CCAAT/enhancer-binding protein gamma) induces transcription of PCK1 [ExTRI; PMID 10471825, 11092886, 11453665, 11997389, 12560325, 1281456, 1328227, 2147222, 7639710, 7935427, 8626491, 9078282]
CREM (cAMP-responsive element modulator) induces transcription of PCK1 [ExTRI; PMID 11092886, 7642572]
NCOR2 (Nuclear receptor corepressor 2) induces transcription of PCK1 [ExTRI; PMID 17456789, 20137375]
NFIC (Nuclear factor 1 C-type) induces transcription of PCK1 [ExTRI; PMID 10085123, 9593667]
NR1H3 (Oxysterols receptor LXR-alpha) induces transcription of PCK1 [ExTRI; PMID 12697904, 23633563]
USF1 (Upstream stimulatory factor 1) induces transcription of PCK1 [ExTRI; PMID 19720831, 20461355]
CREB3L3 (Cyclic AMP-responsive element-binding protein 3-like protein 3) induces transcription of PCK1 [GEREDB; PMID 20374965]
DBP (D site-binding protein) induces transcription of PCK1 [ExTRI; PMID 1328227]
ELF1 (ETS-related transcription factor Elf-1) induces transcription of PCK1 [ExTRI; PMID 7797543]
ESR1 (Estrogen receptor) induces transcription of PCK1 [ExTRI, PAZAR, DoRothEA confidence D; PMID 11060289]
ESRRG (Estrogen-related receptor gamma) induces transcription of PCK1 [ExTRI; PMID 22549789]
FOXA2 (Hepatocyte nuclear factor 3-beta) induces transcription of PCK1 [ENCODE-proximal, ExTRI; PMID 9199315]
HIF1A (Hypoxia-inducible factor 1-alpha) induces transcription of PCK1 [ExTRI; PMID 15907483]
NFIA (Nuclear factor 1 A-type) induces transcription of PCK1 [ExTRI; PMID 9593667]
NR0B1 (Nuclear receptor subfamily 0 group B member 1) induces transcription of PCK1 [ExTRI; PMID 23074219]
NR4A1 (Nuclear receptor subfamily 4immunitygroup A member 1) induces transcription of PCK1 [ExTRI; PMID 10085123]
ONECUT1 (Hepatocyte nuclear factor 6) induces transcription of PCK1 [ExTRI; PMID 18459945]
STAT5A (Signal transducer and activator of transcription 5A) induces transcription of PCK1 [ExTRI; PMID 22977252]
THRA (Thyroid hormone receptor alpha) induces transcription of PCK1 [ExTRI; PMID 17456789]
VSX2 (Visual system homeobox 2) induces transcription of PCK1 [ExTRI; PMID 9039828]
Transcription factors without a cited paper, each regulates transcription of PCK1: AR, RARB [RegNetwork, TRED, DoRothEA confidence D]; CEBPD, CUX1, ETV4, HBP1, HHEX, MYBL2, NR2F6, ZNF175 [ReMap, DoRothEA confidence D]; CTCF, EGR1, TFAP2C [PAZAR, DoRothEA confidence D]; EP300, FOSL2, FOXA1, JUND, MAFK, TCF12 [ENCODE-proximal]; HNF4G [ENCODE-proximal, ReMap, DoRothEA confidence D]